Organism: Sedimentibacter saalensis. Proteins placed by automatic annotation (unreviewed entries).

Other members. Genes: LY60_02687 (A0A562J6B0), LY60_00969 (A0A562JIF8)

Pathway: butanoate metabolism (lipid metabolism) in Sedimentibacter saalensis.
